DTTP biosynthesis in Leucobacter luti

Class: Pyrimidine metabolism. Proteins placed by automatic annotation (unreviewed entries).

Member: thymidylate synthase (EC 2.1.1.45). Genes: thyA (EV139_1845, A0A4Q7TWW4), thyA (EDF62_1520, A0A4R6S117), thyA (EDF62_0945, A0A4R6S6V1)
  dUMP + (6R)-5,10-methylene-5,6,7,8-tetrahydrofolate = 7,8-dihydrofolate + dTMP [RHEA:12104]
